Organism: Solanum tuberosum
Source: MapMan bin assignment (Mercator4 v7, UniTato)

Shuttle factor *(RAD23) (5):
Soltu.DM.02G025710, Soltu.DM.02G006990, Sotub02g010820, Soltu.DM.04G001900, Soltu.DM.03G032000

Shuttle factor *(DDI1) (1):
Soltu.DM.10G001040

Shuttle factor *(DSK2) (3):
Soltu.DM.02G005350, Soltu.DM.02G022800, Soltu.DM.03G003350

Shuttle factor *(NUB1) (1):
Soltu.DM.07G002780

MapMan bin: Protein homeostasis > ubiquitin-proteasome system > membrane-associated protein degradation > ER-associated protein degradation (ERAD) > delivery to proteasome
Identifier: 19.2.4.2.4
Parent bin: Protein homeostasis > ubiquitin-proteasome system > membrane-associated protein degradation > ER-associated protein degradation (ERAD)
Child terms with annotated genes: Protein homeostasis > ubiquitin-proteasome system > membrane-associated protein degradation > ER-associated protein degradation (ERAD) > delivery to proteasome > ubiquitin-proteasome shuttle factor *(RAD23) (5); Protein homeostasis > ubiquitin-proteasome system > membrane-associated protein degradation > ER-associated protein degradation (ERAD) > delivery to proteasome > ubiquitin-proteasome shuttle factor *(DDI1) (1); Protein homeostasis > ubiquitin-proteasome system > membrane-associated protein degradation > ER-associated protein degradation (ERAD) > delivery to proteasome > ubiquitin-proteasome shuttle factor *(DSK2) (3); Protein homeostasis > ubiquitin-proteasome system > membrane-associated protein degradation > ER-associated protein degradation (ERAD) > delivery to proteasome > ubiquitin-proteasome shuttle factor *(NUB1) (1)
